Redox homeostasis > ascorbate-based redox regulation > ascorbate metabolism > L-galactose biosynthesis pathway > L-galactose dehydrogenase (GalDH)
Solanum lycopersicum, MapMan bin assignment (PLAZA 5.0)

Identifier: 10.5.6.1.7
Parent bin: Redox homeostasis > ascorbate-based redox regulation > ascorbate metabolism > L-galactose biosynthesis pathway

Genes assigned to this bin (1):
- LOC101254135 (L-galactose dehydrogenase)
